AGORA2 Ruminococcus bromii ERR2221220: Vitamin B12 metabolism
Organism: Ruminococcus bromii ERR2221220
13 reactions and 3 genes.

1. Cobinamide adenyltransferase, EC 2.5.1.17
   ATP + Cobinamide + H+ ⇌ Adenosyl cobinamide + triphosphate(5-)  (cytosol)
   Genes: ERR2221220.contigs.RAST.CDS.1098

2. Adenosyl cobinamide kinase (GTP), EC 2.7.1.156
   Adenosyl cobinamide + GTP → Adenosyl cobinamide phosphate + GDP + H+  (cytosol)

3. Adenosyl cobinamide phosphate guanyltransferase, EC 2.7.1.156
   Adenosyl cobinamide phosphate + GTP + H+ → Adenosine-GDP-cobinamide + Diphosphate  (cytosol)

4. Adenosylcobalamin 5-phosphate synthase, EC 3.1.3.73
   Adenosine-GDP-cobinamide + N1-(alpha-D-ribosyl)-5,6-dimethylbenzimidazole → Adenosylcobalamin + GMP + H+  (cytosol)

5. cob(I)alamin adenosyltransferase, EC 2.5.1.17
   ATP + Cob(I)alamin + H+ ⇌ Adenosylcobalamin + triphosphate(5-)  (cytosol)

6. Oxygen Independent coproporphyrinogen-III oxidase, EC 1.3.99.22
   2 S-Adenosyl-L-methionine + Coproporphyrinogen III → 2 CO2 + 2 5-Deoxyadenosine + 2 L-methionine + Protoporphyrinogen IX  (cytosol)

7. protoporphyrinogen oxidase (anaerobic), EC 1.3.3.4
   3 Fumarate + Protoporphyrinogen IX → Protoporphyrin + 3 Succinate  (cytosol)

8. cob(I)yrinic acid a,c-diamide adenosyltransferase, EC 2.5.1.17
   ATP + Cob(I)yrinate a,c diamide + H+ → Adenosyl cobyrinate diamide + triphosphate(5-)  (cytosol)
   Genes: ERR2221220.contigs.RAST.CDS.1098

9. alpha-ribazole 5-phosphate phosphatase, EC 3.1.3.-
   N1-(5-Phospho-alpha-D-ribosyl)-5,6-dimethylbenzimidazole + H2O → phosphate + N1-(alpha-D-ribosyl)-5,6-dimethylbenzimidazole  (cytosol)
   Genes: ERR2221220.contigs.RAST.CDS.1143

10. S adenosyl L methionine uroporphyrinogen III C methyltransferase
   S-Adenosyl-L-methionine + Uroporphyrinogen III ⇌ S-Adenosyl-L-homocysteine + H+ + Precorrin 1  (cytosol)
   Genes: ERR2221220.contigs.RAST.CDS.1896

11. S adenosyl L methionine precorrin 1 C methyltransferase
   S-Adenosyl-L-methionine + Precorrin 1 ⇌ S-Adenosyl-L-homocysteine + dihydrosirohydrochlorin  (cytosol)
   Genes: ERR2221220.contigs.RAST.CDS.1896

12. sirohydrochlorin dehydrogenase (NAD), EC 1.3.1.76, 2.1.1.107
   dihydrosirohydrochlorin + NAD+ → H+ + NADH + sirohydrochlorin  (cytosol)

13. sirohydrochlorin ferrochelatase, EC 2.1.1.107, 1.3.1.76, 4.99.1.4
   Fe2+ + sirohydrochlorin → 3 H+ + Siroheme  (cytosol)